A KEGG organism pathway
Organism: Thermotoga petrophila RKU-10 (Prokaryotes > Bacteria > Thermotogota > Thermotoga)
Genes are placed on KEGG's reference pathway by orthology. The organism may not use every step.

Reaction sequence 1
(1) L-Glutamate => N-Acetyl-L-glutamate. Acetyl-CoA + L-Glutamate <=> CoA + N-Acetyl-L-glutamate (R00259, EC 2.3.1.1). Catalysed by glutamate N-acetyltransferase / amino-acid N-acetyltransferase: Tnap_1032.
(2) N-Acetyl-L-glutamate => N-Acetyl-L-glutamate 5-phosphate. ATP + N-Acetyl-L-glutamate <=> ADP + N-Acetyl-L-glutamate 5-phosphate (R02649, EC 2.7.2.8). Catalysed by acetylglutamate kinase: Tnap_1031.
(3) N-Acetyl-L-glutamate 5-phosphate => N-Acetyl-L-glutamate 5-semialdehyde. N-Acetyl-L-glutamate 5-semialdehyde + Orthophosphate + NADP+ <=> N-Acetyl-L-glutamate 5-phosphate + NADPH + H+ (R03443, EC 1.2.1.38). Catalysed by N-acetyl-gamma-glutamyl-phosphate reductase: Tnap_1033.
(4) N-Acetyl-L-glutamate 5-semialdehyde => N-Acetylornithine. N-Acetylornithine + 2-Oxoglutarate <=> N-Acetyl-L-glutamate 5-semialdehyde + L-Glutamate (R02283, EC 2.6.1.11). Catalysed by acetylornithine/N-succinyldiaminopimelate aminotransferase: Tnap_1030.
(5) N-Acetylornithine <=> L-Ornithine. N-Acetylornithine + L-Glutamate <=> L-Ornithine + N-Acetyl-L-glutamate (R02282, EC 2.3.1.35). Catalysed by glutamate N-acetyltransferase / amino-acid N-acetyltransferase: Tnap_1032.

Reaction sequence 2
(1) Carbamoyl phosphate + L-Ornithine => L-Citrulline. Carbamoyl phosphate + L-Ornithine <=> Orthophosphate + L-Citrulline (R01398, EC 2.1.3.3). Catalysed by ornithine carbamoyltransferase: Tnap_1668.
(2) L-Citrulline + L-Aspartate => N-(L-Arginino)succinate. ATP + L-Citrulline + L-Aspartate <=> AMP + Diphosphate + N-(L-Arginino)succinate (R01954, EC 6.3.4.5). Catalysed by argininosuccinate synthase: Tnap_1035.
(3) N-(L-Arginino)succinate => L-Arginine + Fumarate. N-(L-Arginino)succinate <=> Fumarate + L-Arginine (R01086, EC 4.3.2.1). Catalysed by argininosuccinate lyase: Tnap_1034.

Reaction sequence 3 (genes listed for only part of it)
(1) Ammonia => L-Glutamine. ATP + L-Glutamate + Ammonia <=> ADP + Orthophosphate + L-Glutamine (R00253, EC 6.3.1.2). Catalysed by glutamine synthetase: Tnap_1801.
(2) L-Glutamine => Carbamoyl phosphate. 2 ATP + L-Glutamine + HCO3- + H2O <=> 2 ADP + Orthophosphate + L-Glutamate + Carbamoyl phosphate (R00575, EC 6.3.5.5). Catalysed by carbamoyl-phosphate synthase large subunit: Tnap_0337; carbamoyl-phosphate synthase small subunit: Tnap_0338.
(3) Carbamoyl phosphate => L-Citrulline. Reaction R01398 (Tnap_1668), as in step 1 of reaction sequence 2.
(4) L-Citrulline => N-(L-Arginino)succinate. Reaction R01954 (Tnap_1035), as in step 2 of reaction sequence 2.
(5) N-(L-Arginino)succinate => L-Arginine. Reaction R01086 (Tnap_1034), as in step 3 of reaction sequence 2.
(6) L-Arginine => CO2 + Ammonia. Reaction R13308. No gene is listed for this step.

Further reactions
- L-Glutamate <=> Ammonia. L-Glutamate + NAD+ + H2O <=> 2-Oxoglutarate + Ammonia + NADH + H+ (R00243, EC 1.4.1.3). Catalysed by glutamate dehydrogenase (NAD(P)+): Tnap_1745.
- L-Glutamate <=> Ammonia. L-Glutamate + NADP+ + H2O <=> 2-Oxoglutarate + Ammonia + NADPH + H+ (R00248, EC 1.4.1.3). Catalysed by glutamate dehydrogenase (NAD(P)+): Tnap_1745.
- L-Glutamine => Ammonia. L-Glutamine + H2O <=> L-Glutamate + Ammonia (R00256, EC 3.5.1.2, 6.3.5.5). Catalysed by carbamoyl-phosphate synthase large subunit: Tnap_0337; carbamoyl-phosphate synthase small subunit: Tnap_0338; phosphoribosylformylglycinamidine synthase subunit PurQ / glutaminase: Tnap_1549.
- 2-Oxoglutarate => L-Glutamate. L-Aspartate + 2-Oxoglutarate <=> Oxaloacetate + L-Glutamate (R00355, EC 2.6.1.1). Catalysed by aspartate aminotransferase: Tnap_1108, Tnap_1539.

Compounds on the reference map, across all species
CO2; Ammonia; L-Glutamate; 2-Oxoglutarate; L-Aspartate; L-Arginine; L-Glutamine; L-Ornithine; Urea; Fumarate; Carbamoyl phosphate; HCO3-; L-Citrulline; N-Acetylornithine; N-Acetyl-L-glutamate; Urea-1-carboxylate; N-Acetyl-L-glutamate 5-semialdehyde; N-(L-Arginino)succinate; N-Acetyl-L-glutamate 5-phosphate; N-Acetyl-L-citrulline; LysW-L-glutamate; LysW-L-glutamyl 5-phosphate; LysW-L-glutamate 5-semialdehyde; LysW-L-ornithine

The pathway described above: Arginine biosynthesis - Thermotoga petrophila RKU-10
KEGG pathway tnp00220
Class: Metabolism > Amino acid metabolism

Modules complete in this genome
- Ornithine biosynthesis, glutamate => ornithine (M00028)
- Arginine biosynthesis, ornithine => arginine (M00844)

Related pathways
- Citrate cycle (TCA cycle); Pyrimidine metabolism; Alanine, aspartate and glutamate metabolism; Arginine and proline metabolism; D-Amino acid metabolism; Nitrogen metabolism
